L-valine biosynthesis in Cryobacterium glaciale

Class: Amino-acid biosynthesis. Proteins placed by automatic annotation (unreviewed entries).

Sub-pathway: L-valine from pyruvate
Step 1 of 4: acetolactate synthase (EC 2.2.1.6). Genes: E3O06_16035 (A0A4R8URE6), ilvN (E3O06_16040, A0A4R8US43)
  2 pyruvate + H(+) = (2S)-2-acetolactate + CO2 [RHEA:25249]
Step 2 of 4: ketol-acid reductoisomerase (NADP(+)) (EC 1.1.1.86); ketol-acid reductoisomerase [NAD(P)(+)] (EC 1.1.1.383). Genes: ilvC (E3O06_16045, A0A4V3I7K7)
  (2R)-2,3-dihydroxy-3-methylbutanoate + NADP(+) = (2S)-2-acetolactate + NADPH + H(+) [RHEA:22068]
  (2R,3R)-2,3-dihydroxy-3-methylpentanoate + NADP(+) = (S)-2-ethyl-2-hydroxy-3-oxobutanoate + NADPH + H(+) [RHEA:13493]
Step 3 of 4: dihydroxy-acid dehydratase (EC 4.2.1.9). Genes: ilvD (E3O06_16030, A0A4R8URV7)
  (2R)-2,3-dihydroxy-3-methylbutanoate = 3-methyl-2-oxobutanoate + H2O [RHEA:24809]
  (2R,3R)-2,3-dihydroxy-3-methylpentanoate = (S)-3-methyl-2-oxopentanoate + H2O [RHEA:27694]
Step 4 of 4: branched-chain-amino-acid transaminase (EC 2.6.1.42). Genes: E3O06_16100 (A0A4V3I7L0)
  L-leucine + 2-oxoglutarate = 4-methyl-2-oxopentanoate + L-glutamate [RHEA:18321]
  L-valine + 2-oxoglutarate = 3-methyl-2-oxobutanoate + L-glutamate [RHEA:24813]
  L-isoleucine + 2-oxoglutarate = (S)-3-methyl-2-oxopentanoate + L-glutamate [RHEA:24801]
